Organism: Sulfitobacter guttiformis. Proteins placed by automatic annotation (unreviewed entries).

Sub-pathway: betaine aldehyde from choline (cytochrome c reductase route)
Step 1 of 1: choline dehydrogenase (EC 1.1.99.1). Genes: C8N30_3677 (A0A420DK15)
  choline + A = betaine aldehyde + AH2 [RHEA:17433]

Not placed at a step:
Other members. Genes: betI (C8N30_3681, A0A420DJY3)

Pathway: betaine biosynthesis via choline pathway (amine and polyamine biosynthesis) in Sulfitobacter guttiformis.
